Histidine metabolism - Mycolicibacterium helvum
KEGG pathway mhev00340
Organism: Mycolicibacterium helvum (Prokaryotes > Bacteria > Actinomycetota > Mycolicibacterium)
Projected from a reference pathway through KEGG orthologs, so not all of it need apply to this organism.
Class: Metabolism > Amino acid metabolism

Histidine biosynthesis, PRPP => histidine (module M00026, complete in this genome):
(1) 5-Phospho-alpha-D-ribose 1-diphosphate <=> 1-(5-Phospho-D-ribosyl)-ATP. 1-(5-Phospho-D-ribosyl)-ATP + Diphosphate <=> ATP + 5-Phospho-alpha-D-ribose 1-diphosphate (R01071, EC 2.4.2.17). Catalysed by ATP phosphoribosyltransferase: hisG (MHEL_57640).
(2) 1-(5-Phospho-D-ribosyl)-ATP => Phosphoribosyl-AMP. 1-(5-Phospho-D-ribosyl)-ATP + H2O <=> Phosphoribosyl-AMP + Diphosphate (R04035, EC 3.6.1.31). Catalysed by phosphoribosyl-ATP pyrophosphohydrolase: MHEL_57650.
(3) Phosphoribosyl-AMP => 5-(5-Phospho-D-ribosylaminoformimino)-1-(5-phosphoribosyl)-imidazole-4-carboxamide. Phosphoribosyl-AMP + H2O <=> 5-(5-Phospho-D-ribosylaminoformimino)-1-(5-phosphoribosyl)-imidazole-4-carboxamide (R04037, EC 3.5.4.19). Catalysed by phosphoribosyl-AMP cyclohydrolase: hisI (MHEL_56420).
(4) 5-(5-Phospho-D-ribosylaminoformimino)-1-(5-phosphoribosyl)-imidazole-4-carboxamide <=> N-(5'-Phospho-D-1'-ribulosylformimino)-5-amino-1-(5''-phospho-D-ribosyl)-4-imidazolecarboxamide (R04640, EC 5.3.1.16). Catalysed by phosphoribosyl isomerase A: priA_2 (MHEL_56450).
(5) N-(5'-Phospho-D-1'-ribulosylformimino)-5-amino-1-(5''-phospho-D-ribosyl)-4-imidazolecarboxamide => D-erythro-1-(Imidazol-4-yl)glycerol 3-phosphate. N-(5'-Phospho-D-1'-ribulosylformimino)-5-amino-1-(5''-phospho-D-ribosyl)-4-imidazolecarboxamide + L-Glutamine <=> D-erythro-1-(Imidazol-4-yl)glycerol 3-phosphate + 1-(5'-Phosphoribosyl)-5-amino-4-imidazolecarboxamide + L-Glutamate (R04558, EC 4.3.2.10). Catalysed by imidazole glycerol-phosphate synthase subunit HisF: hisF (MHEL_56430); imidazole glycerol-phosphate synthase subunit HisH: hisH (MHEL_56460).
(6) D-erythro-1-(Imidazol-4-yl)glycerol 3-phosphate => 3-(Imidazol-4-yl)-2-oxopropyl phosphate. D-erythro-1-(Imidazol-4-yl)glycerol 3-phosphate <=> 3-(Imidazol-4-yl)-2-oxopropyl phosphate + H2O (R03457, EC 4.2.1.19). Catalysed by imidazoleglycerol-phosphate dehydratase: hisB (MHEL_56470).
(7) 3-(Imidazol-4-yl)-2-oxopropyl phosphate <=> L-Histidinol phosphate. L-Histidinol phosphate + 2-Oxoglutarate <=> 3-(Imidazol-4-yl)-2-oxopropyl phosphate + L-Glutamate (R03243, EC 2.6.1.9). Catalysed by histidinol-phosphate aminotransferase: MHEL_11360, pat (MHEL_24950), hisC (MHEL_56480).
(8) L-Histidinol phosphate => L-Histidinol. L-Histidinol phosphate + H2O <=> L-Histidinol + Orthophosphate (R03013, EC 3.1.3.15). Catalysed by histidinol-phosphatase: MHEL_39210.
(9) L-Histidinol => L-Histidinal. L-Histidinol + NAD+ <=> L-Histidinal + NADH + H+ (R03012, EC 1.1.1.23). Catalysed by histidinol dehydrogenase: hisD (MHEL_56490).
(10) L-Histidinal => L-Histidine. L-Histidinal + H2O + NAD+ <=> L-Histidine + NADH + H+ (R01163, EC 1.1.1.23). Catalysed by histidinol dehydrogenase: hisD.

Ergothioneine biosynthesis, bacteria, histidine => ergothioneine (module M01062, complete in this genome):
(1) L-Glutamate + L-Cysteine => gamma-L-Glutamyl-L-cysteine. ATP + L-Glutamate + L-Cysteine <=> ADP + Orthophosphate + gamma-L-Glutamyl-L-cysteine (R00894, EC 6.3.2.2). Catalysed by glutamate---cysteine ligase: egtA (MHEL_26080).
(2) New starting compound: L-Histidine => Hercynine. L-Histidine + 3 S-Adenosyl-L-methionine + H+ <=> Hercynine + 3 S-Adenosyl-L-homocysteine (R01169, EC 2.1.1.44). Catalysed by L-histidine Nalpha-methyltransferase: egtD (MHEL_26110).
(3) gamma-L-Glutamyl-L-cysteine + Hercynine => gamma-L-Glutamyl-S-(hercyn-2-yl)-L-cysteine S-oxide. Hercynine + gamma-L-Glutamyl-L-cysteine + Oxygen <=> gamma-L-Glutamyl-S-(hercyn-2-yl)-L-cysteine S-oxide + H2O (R11013, EC 1.14.99.50). Catalysed by gamma-glutamyl hercynylcysteine S-oxide synthase: egtB (MHEL_26090).
(4) gamma-L-Glutamyl-S-(hercyn-2-yl)-L-cysteine S-oxide => S-(Hercyn-2-yl)-L-cysteine S-oxide. gamma-L-Glutamyl-S-(hercyn-2-yl)-L-cysteine S-oxide + H2O <=> S-(Hercyn-2-yl)-L-cysteine S-oxide + L-Glutamate (R11021, EC 3.5.1.118). Catalysed by gamma-glutamyl hercynylcysteine S-oxide hydrolase: egtC (MHEL_26100).
(5) S-(Hercyn-2-yl)-L-cysteine S-oxide => Ergothioneine. S-(Hercyn-2-yl)-L-cysteine S-oxide + Reduced acceptor <=> Ergothioneine + Pyruvate + Ammonia + Acceptor (R11023, EC 4.4.1.36). Catalysed by hercynylcysteine S-oxide lyase: egtE (MHEL_26120).

Further reactions:
L-Histidine => Urocanate. L-Histidine <=> Urocanate + Ammonia (R01168, EC 4.3.1.3). Catalysed by histidine ammonia-lyase: hutH (MHEL_59130).
4-Imidazolone-5-propanoate => N-Formimino-L-glutamate. 4-Imidazolone-5-propanoate + H2O <=> N-Formimino-L-glutamate (R02288, EC 3.5.2.7). Catalysed by imidazolonepropionase: hutI (MHEL_59200).
Imidazole-4-acetaldehyde => Imidazole-4-acetate. Imidazole-4-acetaldehyde + NAD+ + H2O <=> Imidazole-4-acetate + NADH + H+ (R04065, EC 1.2.1.3). Catalysed by aldehyde dehydrogenase (NAD+): MHEL_05350, MHEL_18880, MHEL_20180, MHEL_28890, MHEL_29990, MHEL_33130, MHEL_39600, MHEL_43710, MHEL_50020, MHEL_53070, MHEL_53960, MHEL_59630.
N-Methylhistamine => Methylimidazole acetaldehyde. N-Methylhistamine + H2O + Oxygen <=> Methylimidazole acetaldehyde + Ammonia + Hydrogen peroxide (R04674, EC 1.4.3.4). Catalysed by monoamine oxidase: MHEL_02630, MHEL_25500, MHEL_38790.

Compounds on the reference map, across all species:
L-Glutamate; 2-Oxoglutarate; L-Aspartate; 5-Phospho-alpha-D-ribose 1-diphosphate; L-Histidine; Carnosine; Histamine; N-Formimino-L-glutamate; Urocanate; L-Histidinol; N-Formyl-L-aspartate; N-Formyl-L-glutamate; L-Histidinol phosphate; N(pi)-Methyl-L-histidine; beta-Alanyl-N(pi)-methyl-L-histidine; 3-(Imidazol-4-yl)-2-oxopropyl phosphate; L-Histidinal; 1-(5-Phospho-D-ribosyl)-ATP; Phosphoribosyl-AMP; Imidazole-4-acetate; Imidazol-5-yl-pyruvate; N-Formimino-L-aspartate; 4-Imidazolone-5-propanoate; 1-(5-Phosphoribosyl)imidazole-4-acetate; D-erythro-1-(Imidazol-4-yl)glycerol 3-phosphate; 1-(5'-Phosphoribosyl)-5-amino-4-imidazolecarboxamide; 5-(5-Phospho-D-ribosylaminoformimino)-1-(5-phosphoribosyl)-imidazole-4-carboxamide; N-(5'-Phospho-D-1'-ribulosylformimino)-5-amino-1-(5''-phospho-D-ribosyl)-4-imidazolecarboxamide; N-Methylhistamine; Imidazole-4-acetaldehyde; (1-Ribosylimidazole)-4-acetate; 4-Imidazolone-5-acetate; 4-(beta-Acetylaminoethyl)imidazole; Hydantoin-5-propionate; Imidazole lactate; Ergothioneine; Thiourocanic acid; 4-Oxoglutaramate; Hercynine; Methylimidazole acetaldehyde; Methylimidazoleacetic acid; N-Carbamyl-L-glutamate; Isoglutamine; Formylisoglutamine; Dihydrourocanate; S-(Hercyn-2-yl)-L-cysteine S-oxide; gamma-L-Glutamyl-S-(hercyn-2-yl)-L-cysteine S-oxide

Modules complete in this genome:
Histidine biosynthesis, PRPP => histidine (M00026)
Ergothioneine biosynthesis, bacteria, histidine => ergothioneine (M01062)

Related pathways:
Pentose phosphate pathway; Purine metabolism; Alanine, aspartate and glutamate metabolism
